L-tryptophan degradation via kynurenine pathway in Arenimonas malthae CC-JY-1

Class: Amino-acid degradation. Proteins placed by automatic annotation (unreviewed entries).

Sub-pathway: L-kynurenine from L-tryptophan
Step 1 of 2: tryptophan 2,3-dioxygenase (EC 1.13.11.11). Genes: kynA (N790_11565, A0A091AQC3)
  L-tryptophan + O2 = N-formyl-L-kynurenine [RHEA:24536]
